Gut microbiome atlas model msp_1488: Pantothenate and CoA biosynthesis
Organism: unclassified Bacteroidales (metagenomic species pangenome msp_1488)
9 reactions.
The model file names no subsystems; reactions are grouped by the subsystem or pathway that their identifiers have in BiGG, VMH, KEGG or MetaCyc, so a group may be only a fragment of its pathway.

reaction | equation | compartment | EC | gene rule | PMID
(R)-Pantoate:NADP+ 2-oxidoreductase | NADPH + H+ + 2-Dehydropantoate -> NADP + Pantoate | cytosol | 1.1.1.169 | - | -
ATP:pantothenate 4'-phosphotransferase | ATP + Pantetheine -> ADP + Phosphopantetheine | cytosol | 2.7.1.33, 2.7.1.34 | - | -
ATP:pantetheine-4'-phosphate adenylyltransferase | ATP + Phosphopantetheine <-> PPi + Dephospho-CoA | cytosol | 2.7.7.3 | - | -
ATP:dephospho-CoA 3'-phosphotransferase | ATP + Dephospho-CoA -> ADP + CoA | cytosol | 2.7.1.24 | - | -
ATP:pantothenate 4'-phosphotransferase | ATP + N-Pantothenoylcysteine <-> ADP + (R)-4'-Phosphopantothenoyl-L-cysteine | cytosol | 2.7.1.33 | - | -
N-[(R)-4'-Phosphopantothenoyl]-L-cysteine carboxy-lyase | H+ + (R)-4'-Phosphopantothenoyl-L-cysteine -> CO2 + Phosphopantetheine | cytosol | 4.1.1.36 | - | -
CoA:apo-[acyl-carrier-protein] pantetheinephosphotransferase | CoA + apo-ACP -> Adenosine 3-5-bisphosphate + ACP | cytosol | 2.7.8.7 | - | -
ATP:pantothenate 4'-phosphotransferase | ATP + PAN -> ADP + 4-phosphopantothenate | cytosol | 2.7.1.33 | - | -
phosphopantothenate-cysteine ligase | CTP + L-Cysteine + 4-phosphopantothenate -> PPi + CMP + (R)-4'-Phosphopantothenoyl-L-cysteine | cytosol | 6.3.2.5 | - | -